Pathway: Cysteine and methionine metabolism - Hoskinsella hominis
KEGG pathway ehn00270
Organism: Hoskinsella hominis (Prokaryotes > Bacteria > other Bacillota > Hoskinsella)
Projected from a reference pathway through KEGG orthologs, so not all of it need apply to this organism.
Class: Metabolism > Amino acid metabolism

Methionine biosynthesis, aspartate => homoserine => methionine (module M00017, partly present):
(1) L-Aspartate => 4-Phospho-L-aspartate. ATP + L-Aspartate <=> ADP + 4-Phospho-L-aspartate (R00480, EC 2.7.2.4). Catalysed by aspartate kinase: H9Q80_08395, H9Q80_10660, H9Q80_10735.
(2) 4-Phospho-L-aspartate => L-Aspartate 4-semialdehyde. L-Aspartate 4-semialdehyde + Orthophosphate + NADP+ <=> 4-Phospho-L-aspartate + NADPH + H+ (R02291, EC 1.2.1.11). Catalysed by aspartate-semialdehyde dehydrogenase: H9Q80_10665.
(3) L-Aspartate 4-semialdehyde <=> L-Homoserine. L-Homoserine + NAD+ <=> L-Aspartate 4-semialdehyde + NADH + H+ (R01773, EC 1.1.1.3). Catalysed by homoserine dehydrogenase: H9Q80_10655. Alternatively: L-Homoserine + NADP+ <=> L-Aspartate 4-semialdehyde + NADPH + H+ (R01775, EC 1.1.1.3). Catalysed by homoserine dehydrogenase: H9Q80_10655.
(4) L-Homoserine <=> O-Succinyl-L-homoserine. Succinyl-CoA + L-Homoserine <=> CoA + O-Succinyl-L-homoserine (R01777, EC 2.3.1.46). Catalysed by homoserine O-succinyltransferase/O-acetyltransferase: H9Q80_18010.
(5) O-Succinyl-L-homoserine => L-Cystathionine. Reaction R03260. No gene is listed for this step.
(6) From the product of step 3: L-Homoserine => O-Phospho-L-homoserine. ATP + L-Homoserine <=> ADP + O-Phospho-L-homoserine (R01771, EC 2.7.1.39). Catalysed by homoserine kinase: H9Q80_10645.
(7) O-Phospho-L-homoserine => L-Cystathionine. Reaction R13363. No gene is listed for this step.
(8) L-Cystathionine => L-Homocysteine. L-Cystathionine + H2O <=> L-Homocysteine + Ammonia + Pyruvate (R01286, EC 4.4.1.13). Catalysed by cysteine-S-conjugate beta-lyase: H9Q80_09445.
(9) L-Homocysteine => L-Methionine. 5-Methyltetrahydrofolate + L-Homocysteine <=> Tetrahydrofolate + L-Methionine (R00946, EC 2.1.1.13). Catalysed by 5-methyltetrahydrofolate--homocysteine methyltransferase: H9Q80_12745.

Cysteine biosynthesis, methionine => cysteine (module M00609, partly present):
(1) L-Methionine => S-Adenosyl-L-methionine. Orthophosphate + Diphosphate + S-Adenosyl-L-methionine <=> ATP + L-Methionine + H2O (R00177, EC 2.5.1.6). Catalysed by S-adenosylmethionine synthetase: H9Q80_08075, H9Q80_08625.
(2) S-Adenosyl-L-methionine => S-Adenosyl-L-homocysteine. Reaction R10404. No gene is listed for this step.
(3) S-Adenosyl-L-homocysteine => S-Ribosyl-L-homocysteine. S-Adenosyl-L-homocysteine + H2O <=> S-Ribosyl-L-homocysteine + Adenine (R00194, EC 3.2.2.9). Catalysed by adenosylhomocysteine nucleosidase: H9Q80_15710.
(4) S-Ribosyl-L-homocysteine => L-Homocysteine. S-Ribosyl-L-homocysteine <=> (S)-4,5-Dihydroxypentane-2,3-dione + L-Homocysteine (R01291, EC 4.4.1.21). Catalysed by S-ribosylhomocysteine lyase: H9Q80_05335.
(5) L-Homocysteine => L-Cystathionine. Reaction R10305. No gene is listed for this step.
(6) L-Cystathionine <=> L-Cysteine. Reaction R01001. No gene is listed for this step.

Further reactions:
  5'-Methylthioadenosine => 5-Methylthio-D-ribose. 5'-Methylthioadenosine + H2O <=> Adenine + 5-Methylthio-D-ribose (R01401, EC 3.2.2.9). Catalysed by adenosylhomocysteine nucleosidase: H9Q80_15710.
  S-Adenosyl-L-methionine => S-Adenosyl-L-homocysteine. S-Adenosyl-L-methionine + DNA cytosine <=> S-Adenosyl-L-homocysteine + 5-Methylcytosine in DNA (R04858, EC 2.1.1.37). Catalysed by DNA (cytosine-5)-methyltransferase 1: dcm (H9Q80_00335).
  Methanethiol => L-Methionine. O-Acetyl-L-homoserine + Methanethiol <=> L-Methionine + Acetate (R00651, EC 2.5.1.49). Catalysed by O-acetylhomoserine (thiol)-lyase: H9Q80_10305, H9Q80_18015.
  L-Homoserine => O-Acetyl-L-homoserine. Acetyl-CoA + L-Homoserine <=> CoA + O-Acetyl-L-homoserine (R01776, EC 2.3.1.31). Catalysed by homoserine O-succinyltransferase/O-acetyltransferase: H9Q80_18010.
  O-Acetyl-L-homoserine => L-Homocysteine. O-Acetyl-L-homoserine + Hydrogen sulfide <=> L-Homocysteine + Acetate (R01287, EC 2.5.1.49). Catalysed by O-acetylhomoserine (thiol)-lyase: H9Q80_10305, H9Q80_18015.
  O-Acetyl-L-homoserine => L-Homocysteine. O-Acetyl-L-homoserine + Thiosulfate + Thioredoxin + H+ <=> L-Homocysteine + Sulfite + Thioredoxin disulfide + Acetate (R02026). Catalysed by O-acetylhomoserine (thiol)-lyase: H9Q80_10305, H9Q80_18015.
  2-Oxobutanoate <=> (S)-2-Aminobutanoate. (S)-2-Aminobutanoate + 2-Oxoglutarate <=> 2-Oxobutanoate + L-Glutamate (R10991, EC 2.6.1.42). Catalysed by branched-chain amino acid aminotransferase: H9Q80_14735.
  L-Cysteine <=> Pyruvate. L-Cysteine + H2O <=> Hydrogen sulfide + Pyruvate + Ammonia (R00782, EC 4.4.1.13). Catalysed by cysteine-S-conjugate beta-lyase: H9Q80_09445.
  Mercaptopyruvate => 3-Mercaptolactate. 3-Mercaptolactate + NAD+ <=> Mercaptopyruvate + NADH + H+ (R03104, EC 1.1.1.27). Catalysed by L-lactate dehydrogenase: H9Q80_09410, H9Q80_10705, H9Q80_11960.
  L-Cystine => Thiocysteine. L-Cystine + H2O <=> Pyruvate + Ammonia + Thiocysteine (R02408, EC 4.4.1.13). Catalysed by cysteine-S-conjugate beta-lyase: H9Q80_09445.
  L-Serine => Dehydroalanine. L-Serine <=> Dehydroalanine + H2O (R00590, EC 4.3.1.17). Catalysed by L-serine dehydratase: H9Q80_16490.
  O-Phospho-L-serine <=> 3-Phosphonooxypyruvate. O-Phospho-L-serine + 2-Oxoglutarate <=> 3-Phosphonooxypyruvate + L-Glutamate (R04173, EC 2.6.1.52). Catalysed by phosphoserine aminotransferase: serC (H9Q80_03590), serC (H9Q80_11325).
  3-Phosphonooxypyruvate <=> 3-Phospho-D-glycerate. 3-Phospho-D-glycerate + NAD+ <=> 3-Phosphonooxypyruvate + NADH + H+ (R01513, EC 1.1.1.95). Catalysed by D-3-phosphoglycerate dehydrogenase / 2-oxoglutarate reductase: H9Q80_03595, H9Q80_11330.
